A KEGG organism pathway
Organism: Corynebacterium jeikeium (Prokaryotes > Bacteria > Actinomycetota > Corynebacterium)
Projected from a reference pathway through KEGG orthologs, so not all of it need apply to this organism.

## Reactions
- Acetoacetyl-[acp] <=> (3R)-3-Hydroxybutanoyl-[acyl-carrier protein]. (3R)-3-Hydroxybutanoyl-[acyl-carrier protein] + NADP+ <=> Acetoacetyl-[acp] + NADPH + H+ (R04533, EC 1.1.1.100). Catalysed by 3-oxoacyl-[acyl-carrier protein] reductase: fabG2 (jk0822).
- 3-Oxohexanoyl-[acp] <=> (3R)-3-Hydroxyhexanoyl-[acyl-carrier protein]. (3R)-3-Hydroxyhexanoyl-[acyl-carrier protein] + NADP+ <=> 3-Oxohexanoyl-[acp] + NADPH + H+ (R04953, EC 1.1.1.100). Catalysed by 3-oxoacyl-[acyl-carrier protein] reductase: fabG2.
- 3-Oxooctanoyl-[acp] <=> (3R)-3-Hydroxyoctanoyl-[acyl-carrier protein]. (3R)-3-Hydroxyoctanoyl-[acyl-carrier protein] + NADP+ <=> 3-Oxooctanoyl-[acp] + NADPH + H+ (R04536, EC 1.1.1.100). Catalysed by 3-oxoacyl-[acyl-carrier protein] reductase: fabG2.
- 3-Oxodecanoyl-[acp] <=> (3R)-3-Hydroxydecanoyl-[acyl-carrier protein]. (3R)-3-Hydroxydecanoyl-[acyl-carrier protein] + NADP+ <=> 3-Oxodecanoyl-[acp] + NADPH (R04534, EC 1.1.1.100). Catalysed by 3-oxoacyl-[acyl-carrier protein] reductase: fabG2.
- 3-Oxododecanoyl-[acp] <=> (3R)-3-Hydroxydodecanoyl-[acyl-carrier protein]. (3R)-3-Hydroxydodecanoyl-[acyl-carrier protein] + NADP+ <=> 3-Oxododecanoyl-[acp] + NADPH + H+ (R04964, EC 1.1.1.100). Catalysed by 3-oxoacyl-[acyl-carrier protein] reductase: fabG2.
- 3-Oxotetradecanoyl-[acp] <=> (3R)-3-Hydroxytetradecanoyl-[acyl-carrier protein]. (3R)-3-Hydroxytetradecanoyl-[acyl-carrier protein] + NADP+ <=> 3-Oxotetradecanoyl-[acp] + NADPH + H+ (R04566, EC 1.1.1.100). Catalysed by 3-oxoacyl-[acyl-carrier protein] reductase: fabG2.
- 3-Oxohexadecanoyl-[acp] <=> (3R)-3-Hydroxypalmitoyl-[acyl-carrier protein]. (3R)-3-Hydroxypalmitoyl-[acyl-carrier protein] + NADP+ <=> 3-Oxohexadecanoyl-[acp] + NADPH + H+ (R04543, EC 1.1.1.100). Catalysed by 3-oxoacyl-[acyl-carrier protein] reductase: fabG2.
- Acetyl-CoA <=> Malonyl-CoA. ATP + Acetyl-CoA + HCO3- <=> ADP + Orthophosphate + Malonyl-CoA (R00742, EC 6.4.1.2). Catalysed by acetyl-CoA/propionyl-CoA/long-chain acyl-CoA carboxylase, biotin carboxylase, biotin carboxyl carrier protein: accBC3 (jk0405), accBC2 (jk1669).
- Hexadecanoic acid => Palmitoyl-CoA. ATP + Hexadecanoic acid + CoA <=> AMP + Palmitoyl-CoA + Diphosphate (R01280, EC 6.2.1.3). Catalysed by long-chain-fatty-acid---CoA ligase: fadD6 (jk1915), fadD7 (jk2042), fadD3 (jk0597).
- 3-Oxoacyl-[acyl-carrier protein] <=> (3R)-3-Hydroxyacyl-[acyl-carrier protein]. (3R)-3-Hydroxyacyl-[acyl-carrier protein] + NADP+ <=> 3-Oxoacyl-[acyl-carrier protein] + NADPH + H+ (R02767, EC 1.1.1.100). Catalysed by 3-oxoacyl-[acyl-carrier protein] reductase: fabG2.
- 3-Oxostearoyl-[acp] <=> (3R)-3-Hydroxyoctadecanoyl-[acyl-carrier protein]. 3-Oxostearoyl-[acp] + NADPH + H+ <=> (3R)-3-Hydroxyoctadecanoyl-[acyl-carrier protein] + NADP+ (R07763, EC 1.1.1.100). Catalysed by 3-oxoacyl-[acyl-carrier protein] reductase: fabG2.
- Long-chain fatty acid => Long-chain acyl-CoA. ATP + Long-chain fatty acid + CoA <=> AMP + Diphosphate + Long-chain acyl-CoA (R00390, EC 6.2.1.3). Catalysed by long-chain-fatty-acid---CoA ligase: fadD6, fadD7, fadD3.

## Other genes on the map
- acpM (jk0659): acpM [K02078]

The pathway described above: Fatty acid biosynthesis - Corynebacterium jeikeium
KEGG pathway cjk00061
Class: Metabolism > Lipid metabolism

## Modules complete in this genome
- beta-Oxidation, acyl-CoA synthesis (M00086)
